# Lipid metabolism > fatty acid metabolism > acetyl-CoA carboxylation > polymeric acetyl-CoA carboxylase complex > regulatory protein (CTI)

Organism: Physcomitrium patens
Source: MapMan bin assignment (MapMan store resource 542)

Genes assigned to this bin (2):
- pp3c22_20660v3.1
- pp3c9_14620v3.1

Identifier: 5.1.3.2.4
Parent bin: Lipid metabolism > fatty acid metabolism > acetyl-CoA carboxylation > polymeric acetyl-CoA carboxylase complex
